Organism: Pseudomonas knackmussii B13. Proteins placed by automatic annotation (unreviewed entries).

Member: pyrroloquinoline-quinone synthase (EC 1.3.3.11). Genes: pqqC (PKB_2785, A0A024HI18)
  6-(2-amino-2-carboxyethyl)-7,8-dioxo-1,2,3,4,7,8-hexahydroquinoline-2,4-dicarboxylate + 3 O2 = pyrroloquinoline quinone + 2 H2O2 + 2 H2O + H(+) [RHEA:10692]
Member: PqqA peptide cyclase (EC 1.21.98.4). Genes: pqqE (PKB_2787, A0A024HHP2)
  [PQQ precursor protein] + S-adenosyl-L-methionine = E-Y cross-linked-[PQQ precursor protein] + 5'-deoxyadenosine + L-methionine + H(+) [RHEA:56836]
Other members. Genes: pqqB (PKB_2784, A0A024HGZ7), pqqF (PKB_2766, A0A024HI52), pqqD (PKB_2786, A0A024HI69)

Pathway: pyrroloquinoline quinone biosynthesis (cofactor biosynthesis) in Pseudomonas knackmussii B13.
